Peptidoglycan biosynthesis in Fulvimarina endophytica

Class: Cell wall biogenesis. Proteins placed by automatic annotation (unreviewed entries).

Member: D-alanine--D-alanine ligase (EC 6.3.2.4). Genes: ddl (DYI37_00720, A0A371X9Z4)
  2 D-alanine + ATP = D-alanyl-D-alanine + ADP + phosphate + H(+) [RHEA:11224]
Member: UDP-N-acetylmuramate dehydrogenase (EC 1.3.1.98). Genes: murB (DYI37_12480, A0A371X0N6)
  UDP-N-acetyl-alpha-D-muramate + NADP(+) = UDP-N-acetyl-3-O-(1-carboxyvinyl)-alpha-D-glucosamine + NADPH + H(+) [RHEA:12248]
Member: glutamate racemase (EC 5.1.1.3). Genes: murI (DYI37_16165, A0A371WZG8)
  L-glutamate = D-glutamate [RHEA:12813]
Member: UDP-N-acetylmuramoyl-L-alanine--D-glutamate ligase (EC 6.3.2.9). Genes: murD (DYI37_12500, A0A371X0Q0)
  UDP-N-acetyl-alpha-D-muramoyl-L-alanine + D-glutamate + ATP = UDP-N-acetyl-alpha-D-muramoyl-L-alanyl-D-glutamate + ADP + phosphate + H(+) [RHEA:16429]
Member: UDP-N-acetylglucosamine 1-carboxyvinyltransferase (EC 2.5.1.7). Genes: murA (DYI37_13860, A0A371X1G0)
  phosphoenolpyruvate + UDP-N-acetyl-alpha-D-glucosamine = UDP-N-acetyl-3-O-(1-carboxyvinyl)-alpha-D-glucosamine + phosphate [RHEA:18681]
Member: UDP-N-acetylmuramate--L-alanine ligase (EC 6.3.2.8). Genes: murC (DYI37_12485, A0A371X0M2)
  UDP-N-acetyl-alpha-D-muramate + L-alanine + ATP = UDP-N-acetyl-alpha-D-muramoyl-L-alanine + ADP + phosphate + H(+) [RHEA:23372]
Member: UDP-N-acetylmuramoyl-L-alanyl-D-glutamate--2,6-diaminopimelate ligase (EC 6.3.2.13). Genes: murE (DYI37_12515, A0A371X0Q3)
  UDP-N-acetyl-alpha-D-muramoyl-L-alanyl-D-glutamate + meso-2,6-diaminopimelate + ATP = UDP-N-acetyl-alpha-D-muramoyl-L-alanyl-gamma-D-glutamyl-meso-2,6-diaminopimelate + ADP + phosphate + H(+) [RHEA:23676]
Member: peptidoglycan glycosyltransferase (EC 2.4.99.28). Genes: DYI37_17705 (A0A371WYU7), mtgA (DYI37_15960, A0A371WZC9), DYI37_16015 (A0A371WZD8), DYI37_03645 (A0A371X8E1)
  [GlcNAc-(1->4)-Mur2Ac(oyl-L-Ala-gamma-D-Glu-L-Lys-D-Ala-D-Ala)](n)-di-trans,octa-cis-undecaprenyl diphosphate + beta-D-GlcNAc-(1->4)-Mur2Ac(oyl-L-Ala-gamma-D-Glu-L-Lys-D-Ala-D-Ala)-di-trans,octa-cis-undecaprenyl diphosphate = [GlcNAc-(1->4)-Mur2Ac(oyl-L-Ala-gamma-D-Glu-L-Lys-D-Ala-D-Ala)](n+1)-di-trans,octa-cis-undecaprenyl diphosphate + di-trans,octa-cis-undecaprenyl diphosphate + H(+) [RHEA:23708]
Member: UDP-N-acetylmuramoyl-tripeptide--D-alanyl-D-alanine ligase (EC 6.3.2.10). Genes: murF (DYI37_12510, A0A371X0L3)
  D-alanyl-D-alanine + UDP-N-acetyl-alpha-D-muramoyl-L-alanyl-gamma-D-glutamyl-meso-2,6-diaminopimelate + ATP = UDP-N-acetyl-alpha-D-muramoyl-L-alanyl-gamma-D-glutamyl-meso-2,6-diaminopimeloyl-D-alanyl-D-alanine + ADP + phosphate + H(+) [RHEA:28374]
Member: phospho-N-acetylmuramoyl-pentapeptide-transferase (EC 2.7.8.13). Genes: mraY (DYI37_12505, A0A371X0N1)
  UDP-N-acetyl-alpha-D-muramoyl-L-alanyl-gamma-D-glutamyl-meso-2,6-diaminopimeloyl-D-alanyl-D-alanine + di-trans,octa-cis-undecaprenyl phosphate = di-trans,octa-cis-undecaprenyl diphospho-N-acetyl-alpha-D-muramoyl-L-alanyl-D-glutamyl-meso-2,6-diaminopimeloyl-D-alanyl-D-alanine + UMP [RHEA:28386]
Member: undecaprenyldiphospho-muramoylpentapeptide beta-N-acetylglucosaminyltransferase (EC 2.4.1.227). Genes: murG (DYI37_12490, A0A371X169)
  di-trans,octa-cis-undecaprenyl diphospho-N-acetyl-alpha-D-muramoyl-L-alanyl-D-glutamyl-meso-2,6-diaminopimeloyl-D-alanyl-D-alanine + UDP-N-acetyl-alpha-D-glucosamine = di-trans,octa-cis-undecaprenyl diphospho-[N-acetyl-alpha-D-glucosaminyl-(1->4)]-N-acetyl-alpha-D-muramoyl-L-alanyl-D-glutamyl-meso-2,6-diaminopimeloyl-D-alanyl-D-alanine + UDP + H(+) [RHEA:31227]
Other members. Genes: DYI37_18065 (A0A371WZE7), murJ (DYI37_16225, A0A371WZL7), DYI37_15530 (A0A371X0A1), DYI37_15630 (A0A371X0C7), DYI37_15525 (A0A371X0H6), DYI37_13230 (A0A371X102), DYI37_08350 (A0A371X553), DYI37_07570 (A0A371X5N0), DYI37_04230 (A0A371X784), DYI37_04545 (A0A371X7F2), DYI37_06230 (A0A371X845), DYI37_06400 (A0A371X892), DYI37_02480 (A0A371XAS2), DYI37_02560 (A0A371XAW3), DYI37_01895 (A0A371XBJ1)
